Organism: Marinomonas posidonica IVIA-Po-181. Proteins placed by automatic annotation (unreviewed entries).

Member: 7-carboxy-7-deazaguanine synthase (EC 4.3.99.3). Genes: queE (Mar181_1882, F6CRR7)
  6-carboxy-5,6,7,8-tetrahydropterin + H(+) = 7-carboxy-7-carbaguanine + NH4(+) [RHEA:27974]
Member: 7-cyano-7-deazaguanine synthase (EC 6.3.4.20). Genes: queC (Mar181_1881, F6CRR6)
  7-carboxy-7-carbaguanine + NH4(+) + 2 ATP = 7-cyano-7-carbaguanine + 2 AMP + 2 diphosphate + 2 H(+) [RHEA:27982]
Other members. Genes: Mar181_1575 (F6CYK7)

Pathway: 7-cyano-7-deazaguanine biosynthesis (purine metabolism) in Marinomonas posidonica IVIA-Po-181.
